Organism: Bos taurus

Receptors in cell-cell communication lists:
NMUR1: listed by ConnectomeDB2025; inferred from the human pair; PMID 15635449
NMUR2 (Neuromedin-U receptor 2): listed by ConnectomeDB2025; inferred from the human pair; PMID 15635449

Ligand: NMS
Protein name: Neuromedin-S